Lagging strand synthesis

Organism: Cicer arietinum
Source: Plant Reactome R-CAR-9675885

Inferred computationally, by protein orthology, from the curated rice pathway; names of forms and residue numbers follow that pathway's proteins.

Part of: DNA strand Elongation

Steps in order:

Step 1: Formation of Okazaki fragments
Reaction: Processive complex → Processive complex:Okazaki fragment
Compartment: nucleoplasm
Enzyme or catalyst: DNA polymerase delta tetramer, DNA-directed DNA polymerase activity (EC 2.7.7.7)
Where:
  Processive complex = complex of DNA polymerase delta tetramer, RNA primer:DNA primer:origin duplex:PCNA homotrimer
  DNA polymerase delta tetramer = complex of Ca_04212, Ca_07311, Ghost homologue of POLD3, Ghost homologue of POLD4
  RNA primer:DNA primer:origin duplex:PCNA homotrimer = complex of RNA primer:origin duplex:DNA primer, PCNA homotrimer
  RNA primer:origin duplex:DNA primer = complex of DNA primer, RNA primer:origin duplex:DNA polymerase alpha:primase complex
  RNA primer:origin duplex:DNA polymerase alpha:primase complex = complex of RNA primer, origin of replication, DNA polymerase alpha:primase
  DNA polymerase alpha:primase = complex of Ca_02160, Ghost homologue of POLA2, Ghost homologue of POLA3, Ghost homologue of POLA4
  PCNA homotrimer = complex of 3 Ca_15583
  Processive complex:Okazaki fragment = complex of Processive complex, Okazaki fragment
Follows, from another pathway: Formation of Processive complex (in Leading strand synthesis)
Next: step 2

Step 2: Formation of Flap intermediate
Reaction: Processive complex:Okazaki fragment → Processive complex:Okazaki fragment:Flap
Compartment: nucleoplasm
Where:
  Processive complex:Okazaki fragment:Flap = complex of Processive complex:Okazaki fragment, Flap
Next: step 3

Step 3: Binding of RPA to the Flap
Reaction: RPA-C + Processive complex:Okazaki fragment:Flap → Processive complex:Okazaki fragment:Flap:RPA heterotrimer
Compartment: nucleoplasm
Where:
  RPA-C = complex of Homologues of RPA3, Ca_10614, Ghost homologue of RPA2C
  Homologues of RPA3 = any of Ca_00807, Ca_05442
  Processive complex:Okazaki fragment:Flap:RPA heterotrimer = complex of Processive complex:Okazaki fragment:Flap, RPA-C

Members (7): Ca_00807, Ca_02160, Ca_04212, Ca_05442, Ca_07311, Ca_10614, Ca_15583